Organism: Rickettsia amblyommatis str. Ac/Pa. Proteins placed by automatic annotation (unreviewed entries).

Sub-pathway: 5-aminolevulinate from glycine
Step 1 of 1: 5-aminolevulinate synthase (EC 2.3.1.37). Genes: hemA (APHACPA_0257, A0A0F3N2Y3)
  succinyl-CoA + glycine + H(+) = 5-aminolevulinate + CO2 + CoA [RHEA:12921]

Sub-pathway: coproporphyrinogen-III from 5-aminolevulinate
Step 1 of 4: porphobilinogen synthase (EC 4.2.1.24). Genes: hemB (APHACPA_1409, A0A0F3N643)
  2 5-aminolevulinate = porphobilinogen + 2 H2O + H(+) [RHEA:24064]
Step 2 of 4: hydroxymethylbilane synthase (EC 2.5.1.61). Genes: hemC (APHACPA_1465, A0A0F3N409)
  4 porphobilinogen + H2O = hydroxymethylbilane + 4 NH4(+) [RHEA:13185]
Step 4 of 4: uroporphyrinogen decarboxylase (EC 4.1.1.37). Genes: hemE (APHACPA_0345, A0A0F3N005)
  uroporphyrinogen III + 4 H(+) = coproporphyrinogen III + 4 CO2 [RHEA:19865]

Sub-pathway: protoporphyrinogen-IX from coproporphyrinogen-III (O2 route)
Step 1 of 1: coproporphyrinogen oxidase (EC 1.3.3.3). Genes: hemF (APHACPA_0338, A0A0F3MZY6)
  coproporphyrinogen III + O2 + 2 H(+) = protoporphyrinogen IX + 2 CO2 + 2 H2O [RHEA:18257]

Sub-pathway: protoporphyrin-IX from protoporphyrinogen-IX
Step 1 of 1. Genes: APHACPA_0343 (A0A0F3MZZ0)
  protoporphyrinogen IX + 3 A = protoporphyrin IX + 3 AH2 [RHEA:62000]

Pathway: protoporphyrin-IX biosynthesis (porphyrin-containing compound metabolism) in Rickettsia amblyommatis str. Ac/Pa.
